Organism: Brassica oleracea
Source: MapMan bin assignment (PLAZA 5.0)

Genes assigned to this bin (2):
- BolC2t07755H
- BolC9t52957H

MapMan bin: RNA processing > organelle machinery > pre-mRNA splicing > mitochondrial RNA splicing > group-II intron splicing > splicing factor (mCSF)
Identifier: 16.11.4.2.1.8
Parent bin: RNA processing > organelle machinery > pre-mRNA splicing > mitochondrial RNA splicing > group-II intron splicing
